Pathway: Sulfur relay system - Lonsdalea populi
KEGG pathway lpop04122
Organism: Lonsdalea populi (Prokaryotes > Bacteria > Enterobacteria > Lonsdalea)
Genes are placed on KEGG's reference pathway by orthology. The organism may not use every step.
Class: Genetic Information Processing > Folding, sorting and degradation

[Interactions and regulation (reference wiring, genes placed by orthology)]
  I6N93_11860 [iscS] activates sseA.
  I6N93_11860 [iscS] activates tusA.
  tusA activates tusD.
  tusD activates tusC and tusE.
  tusE activates mnmA by binding.
  moaD binds moeB.
  moaD activates moaE.
  I6N93_11860 [iscS] activates moeB.
  tusB activates tusC.
  I6N93_11860 [iscS] activates thiI.
  thiI binds I6N93_15955 [thiF].
  thiS activates I6N93_15955 [thiF].

[Genes]
  I6N93_11860: IscS subfamily cysteine desulfurase [K04487; EC 2.8.1.7]
  sseA (I6N93_11840): 3-mercaptopyruvate sulfurtransferase [K01011; EC 2.8.1.1, 2.8.1.2]
  tusA (I6N93_16420): sulfurtransferase TusA [K04085; EC 2.8.1.-]
  tusB (I6N93_01420): sulfurtransferase complex subunit TusB [K07237]
  tusC (I6N93_01415): sulfurtransferase complex subunit TusC [K07236]
  tusD (I6N93_01410): sulfurtransferase complex subunit TusD [K07235; EC 2.8.1.-]
  [EC:2.8.1.-]
  tusE (I6N93_11605): sulfurtransferase TusE [K11179; EC 2.8.1.-]
  mnmA (I6N93_08565): tRNA 2-thiouridine(34) synthase MnmA [K00566; EC 2.8.1.13]
  moaE (I6N93_09775): molybdopterin synthase catalytic subunit MoaE [K03635; EC 2.8.1.12]
  moaA (I6N93_09795): GTP 3',8-cyclase MoaA [K03639; EC 4.1.99.22]
  moaD (I6N93_09780): molybdopterin synthase sulfur carrier subunit [K03636]
  moeB (I6N93_09880): molybdopterin-synthase adenylyltransferase MoeB [K21029; EC 2.7.7.80]
  moaC (I6N93_09785): cyclic pyranopterin monophosphate synthase MoaC [K03637; EC 4.6.1.17]
  mog (I6N93_02125): molybdopterin adenylyltransferase [K03831; EC 2.7.7.75]
  moaB (I6N93_09790): molybdenum cofactor biosynthesis protein [K03638; EC 2.7.7.75]
  thiI (I6N93_04695): tRNA 4-thiouridine(8) synthase ThiI [K03151; EC 2.8.1.4]
  thiS (I6N93_15960): sulfur carrier protein ThiS [K03154]
  I6N93_15955: HesA/MoeB/ThiF family protein [K03148; EC 2.7.7.73]
